Organism: Klebsiella variicola 342, genome GCF_000019565.1 (Gammaproteobacteria); 2 of 2 orthologous groups of one pathway present.

- AdhE, Succinate-semialdehyde dehydrogenase (COG1012; EC 1.2.1.16): KPK_RS04355 (WP_012540666.1, 461 aa), KPK_RS05520 (WP_008806123.1, 506 aa), KPK_RS06525 (WP_012540925.1, 467 aa), KPK_RS08680 (WP_012541186.1, 496 aa), KPK_RS10110 (WP_008804411.1, 891 aa), KPK_RS11600 (WP_012541560.1, 475 aa), KPK_RS11615 (WP_012541562.1, 477 aa), KPK_RS13105 (WP_008804950.1, 461 aa), KPK_RS14105 (WP_012541907.1, 479 aa), KPK_RS14135 (WP_012541912.1, 488 aa), KPK_RS14310 (WP_012541935.1, 681 aa), KPK_RS14380 (WP_012541945.1, 499 aa), KPK_RS15320 (WP_012542079.1, 492 aa), KPK_RS16220 (WP_012542219.1, 574 aa), KPK_RS16770 (WP_012542278.1, 495 aa), KPK_RS16800 (WP_012542281.1, 482 aa), KPK_RS18945 (WP_012542501.1, 490 aa), KPK_RS19205 (WP_012542534.1, 494 aa), KPK_RS21205 (WP_012542784.1, 482 aa), KPK_RS22865 (WP_012542950.1, 534 aa), KPK_RS22915 (WP_012542958.1, 488 aa), KPK_RS23000 (WP_012542967.1, 456 aa), KPK_RS23145 (WP_012542985.1, 533 aa), KPK_RS23680 (WP_004146794.1, 501 aa)
  (1) succinate semialdehyde + NADP(+) + H2O = succinate + NADPH + 2 H(+). (2) succinate semialdehyde + NAD(+) + H2O = succinate + NADH + 2 H(+)
- PutA, Proline dehydrogenase (COG0506; EC 1.5.5.2): KPK_RS16655 (WP_012542263.1, 1320 aa)
  L-proline + a quinone = (S)-1-pyrroline-5-carboxylate + a quinol + H(+)

Pathway or system: Proline degradation.
